A KEGG organism pathway
Organism: Edwardsiella hoshinae (Prokaryotes > Bacteria > Enterobacteria > Edwardsiella)
Genes are placed on KEGG's reference pathway by orthology. The organism may not use every step.
Only part of this genome's gene assignments is listed here.

[Reaction sequence 1]
Step 1: D-Fructose 6-phosphate => D-Glucosamine 6-phosphate. L-Glutamine + D-Fructose 6-phosphate <=> L-Glutamate + D-Glucosamine 6-phosphate (R00768, EC 2.6.1.16). Catalysed by glutamine---fructose-6-phosphate transaminase (isomerizing): A9798_16930.
Step 2: D-Glucosamine 6-phosphate <=> alpha-D-Glucosamine 1-phosphate. alpha-D-Glucosamine 1-phosphate <=> D-Glucosamine 6-phosphate (R02060, EC 5.4.2.10). Catalysed by phosphoglucosamine mutase: A9798_14680.
Step 3: alpha-D-Glucosamine 1-phosphate => N-Acetyl-alpha-D-glucosamine 1-phosphate. Acetyl-CoA + alpha-D-Glucosamine 1-phosphate <=> CoA + N-Acetyl-alpha-D-glucosamine 1-phosphate (R05332, EC 2.3.1.157). Catalysed by bifunctional UDP-N-acetylglucosamine pyrophosphorylase / glucosamine-1-phosphate N-acetyltransferase: A9798_16925.
Step 4: N-Acetyl-alpha-D-glucosamine 1-phosphate => UDP-N-acetyl-alpha-D-glucosamine. UTP + N-Acetyl-alpha-D-glucosamine 1-phosphate <=> Diphosphate + UDP-N-acetyl-alpha-D-glucosamine (R00416, EC 2.7.7.23). Catalysed by bifunctional UDP-N-acetylglucosamine pyrophosphorylase / glucosamine-1-phosphate N-acetyltransferase: A9798_16925.
Step 5: UDP-N-acetyl-alpha-D-glucosamine => UDP-N-acetyl-3-(1-carboxyvinyl)-D-glucosamine. Phosphoenolpyruvate + UDP-N-acetyl-alpha-D-glucosamine <=> UDP-N-acetyl-3-(1-carboxyvinyl)-D-glucosamine + Orthophosphate (R00660, EC 2.5.1.7). Catalysed by UDP-N-acetylglucosamine 1-carboxyvinyltransferase: A9798_13950.
Step 6: UDP-N-acetyl-3-(1-carboxyvinyl)-D-glucosamine => UDP-N-acetylmuramate. UDP-N-acetylmuramate + NAD+ <=> UDP-N-acetyl-3-(1-carboxyvinyl)-D-glucosamine + NADH + H+ (R03191, EC 1.3.1.98). Catalysed by UDP-N-acetylmuramate dehydrogenase: A9798_15980. Alternatively: UDP-N-acetylmuramate + NADP+ <=> UDP-N-acetyl-3-(1-carboxyvinyl)-D-glucosamine + NADPH + H+ (R03192, EC 1.3.1.98). Catalysed by UDP-N-acetylmuramate dehydrogenase: A9798_15980.

[Reaction sequence 2]
Step 1: alpha-D-Glucose => alpha-D-Glucose 6-phosphate. ATP + alpha-D-Glucose <=> ADP + alpha-D-Glucose 6-phosphate (R01786, EC 2.7.1.2). Catalysed by glucokinase: A9798_10955.
Step 2: alpha-D-Glucose 6-phosphate <=> D-Glucose 1-phosphate. D-Glucose 1-phosphate <=> alpha-D-Glucose 6-phosphate (R00959, EC 5.4.2.2). Catalysed by phosphoglucomutase: A9798_04270.
Step 3: D-Glucose 1-phosphate <=> UDP-glucose. UTP + D-Glucose 1-phosphate <=> Diphosphate + UDP-glucose (R00289, EC 2.7.7.9). Catalysed by UTP--glucose-1-phosphate uridylyltransferase: A9798_09480, A9798_10730.

[Reaction sequence 3]
Step 1: alpha-D-Galactose => alpha-D-Galactose 1-phosphate. ATP + alpha-D-Galactose <=> ADP + alpha-D-Galactose 1-phosphate (R01092, EC 2.7.1.6). Catalysed by galactokinase: A9798_04515.
Step 2: alpha-D-Galactose 1-phosphate <=> UDP-alpha-D-galactose. UDP-glucose + alpha-D-Galactose 1-phosphate <=> D-Glucose 1-phosphate + UDP-alpha-D-galactose (R00955, EC 2.7.7.12). Catalysed by UDPglucose--hexose-1-phosphate uridylyltransferase: A9798_04520.

[Reaction sequence 4]
Step 1: UDP-glucose => UDP-glucuronate. UDP-glucose + H2O + 2 NAD+ <=> UDP-glucuronate + 2 NADH + 2 H+ (R00286, EC 1.1.1.22). Catalysed by UDPglucose 6-dehydrogenase: A9798_10720.
Step 2: UDP-glucuronate <=> UDP-D-galacturonate (R01385, EC 5.1.3.6). Catalysed by UDP-glucuronate 4-epimerase: A9798_10715.

[Further reactions]
  1,6-Anhydro-N-acetyl-beta-muramate => N-Acetylmuramic acid 6-phosphate. ATP + 1,6-Anhydro-N-acetyl-beta-muramate + H2O <=> ADP + N-Acetylmuramic acid 6-phosphate (R12755, EC 2.7.1.170). Catalysed by anhydro-N-acetylmuramic acid kinase: A9798_08060.
  N-Acetyl-D-glucosamine => N-Acetyl-D-glucosamine 6-phosphate. ATP + N-Acetyl-D-glucosamine <=> ADP + N-Acetyl-D-glucosamine 6-phosphate (R01201, EC 2.7.1.59). Catalysed by N-acetylglucosamine kinase: A9798_06635.
  D-Fructose 6-phosphate <=> D-Mannose 6-phosphate. D-Mannose 6-phosphate <=> D-Fructose 6-phosphate (R00772, EC 5.3.1.8). Catalysed by mannose-6-phosphate isomerase: A9798_08160.
  UDP-glucose <=> UDP-alpha-D-galactose (R00291, EC 5.1.3.2). Catalysed by UDP-glucose 4-epimerase: A9798_04525, A9798_10725.
  D-Glucosamine 6-phosphate => D-Fructose 6-phosphate. D-Glucosamine 6-phosphate + H2O <=> D-Fructose 6-phosphate + Ammonia (R00765, EC 3.5.99.6). Catalysed by glucosamine-6-phosphate deaminase: A9798_04215.
  UDP-N-acetyl-alpha-D-glucosamine <=> UDP-N-acetyl-D-mannosamine (R00420, EC 5.1.3.14). Catalysed by UDP-N-acetylglucosamine 2-epimerase (non-hydrolysing): A9798_16315.
  N-Acetyl-D-mannosamine => N-Acetyl-D-mannosamine 6-phosphate. ATP + N-Acetyl-D-mannosamine <=> ADP + N-Acetyl-D-mannosamine 6-phosphate (R02705, EC 2.7.1.60). Catalysed by N-acylmannosamine kinase: A9798_07340, A9798_13900.
  N-Acetyl-D-mannosamine 6-phosphate <=> N-Acetyl-D-glucosamine 6-phosphate. N-Acetyl-D-glucosamine 6-phosphate <=> N-Acetyl-D-mannosamine 6-phosphate (R02087, EC 5.1.3.9). Catalysed by N-acylglucosamine-6-phosphate 2-epimerase: A9798_13895.
  N-Acetyl-D-glucosamine 6-phosphate => D-Glucosamine 6-phosphate. N-Acetyl-D-glucosamine 6-phosphate + H2O <=> D-Glucosamine 6-phosphate + Acetate (R02059, EC 3.5.1.25). Catalysed by N-acetylglucosamine-6-phosphate deacetylase: A9798_04210.
  N-Acetyl-D-glucosamine => N-Acetyl-D-glucosamine 6-phosphate. Protein N(pi)-phospho-L-histidine + N-Acetyl-D-glucosamine <=> Protein histidine + N-Acetyl-D-glucosamine 6-phosphate (R05199, EC 2.7.1.193). Catalysed by sugar PTS system EIIA component: A9798_11090; N-acetylglucosamine PTS system EIICBA or EIICB component: A9798_04220.
  Chitobiose => N-Acetyl-D-glucosamine. Chitobiose + H2O <=> 2 N-Acetyl-D-glucosamine (R00022, EC 3.2.1.52). Catalysed by beta-N-acetylhexosaminidase: A9798_08870; hexosaminidase: A9798_04240.
  N-Acetylmuramic acid 6-phosphate <=> N-Acetyl-D-glucosamine 6-phosphate. (R)-Lactate + N-Acetyl-D-glucosamine 6-phosphate <=> N-Acetylmuramic acid 6-phosphate + H2O (R08555, EC 4.2.1.126). Catalysed by N-acetylmuramic acid 6-phosphate etherase: A9798_15535.
  N-Acetylmuramate => N-Acetylmuramic acid 6-phosphate. N-Acetylmuramate + Protein N(pi)-phospho-L-histidine <=> N-Acetylmuramic acid 6-phosphate + Protein histidine (R08559, EC 2.7.1.192). Catalysed by sugar PTS system EIIA component: A9798_11090; N-acetylmuramic acid PTS system EIICB component: A9798_15530.
  alpha-D-Glucose 6-phosphate <=> beta-D-Fructose 6-phosphate (R02740, EC 5.3.1.9). Catalysed by glucose-6-phosphate isomerase: A9798_15765.
  alpha-D-Glucose 6-phosphate <=> D-Fructose 6-phosphate (R13199, EC 5.3.1.9). Catalysed by glucose-6-phosphate isomerase: A9798_15765.
  D-Glucose 1-phosphate <=> ADP-glucose. ATP + D-Glucose 1-phosphate <=> Diphosphate + ADP-glucose (R00948, EC 2.7.7.27). Catalysed by glucose-1-phosphate adenylyltransferase: A9798_00900, A9798_00915.
  D-Glucose 1-phosphate => dTDP-glucose. dTTP + D-Glucose 1-phosphate <=> Diphosphate + dTDP-glucose (R02328, EC 2.7.7.24). Catalysed by glucose-1-phosphate thymidylyltransferase: A9798_16300.
  D-Mannose => D-Mannose 6-phosphate. Protein N(pi)-phospho-L-histidine + D-Mannose <=> Protein histidine + D-Mannose 6-phosphate (R02630, EC 2.7.1.191). Catalysed by mannose PTS system EIIAB component: A9798_09220; mannose PTS system EIIC component: A9798_09225; mannose PTS system EIID component: A9798_09230.
  D-Fructose => D-Fructose 6-phosphate. ATP + D-Fructose <=> ADP + D-Fructose 6-phosphate (R00760, EC 2.7.1.4). Catalysed by fructokinase: A9798_07595, A9798_11480.
  D-Glucose => alpha-D-Glucose 6-phosphate. Protein N(pi)-phospho-L-histidine + D-Glucose <=> Protein histidine + alpha-D-Glucose 6-phosphate (R02738, EC 2.7.1.199). Catalysed by sugar PTS system EIIA component: A9798_11090; glucose PTS system EIICB or EIICBA component: A9798_06520.
  N-Acetyl-D-galactosamine => N-Acetyl-D-galactosamine 6-phosphate. N-Acetyl-D-galactosamine + Protein N(pi)-phospho-L-histidine <=> N-Acetyl-D-galactosamine 6-phosphate + Protein histidine (R08366, EC 2.7.1.-). Catalysed by N-acetylgalactosamine PTS system EIIA component: A9798_04685; N-acetylgalactosamine PTS system EIIB component: A9798_04670, A9798_13140; N-acetylgalactosamine PTS system EIIC component: A9798_04675, A9798_13135; N-acetylgalactosamine PTS system EIID component: A9798_04680, A9798_13130.
  N-Acetyl-D-galactosamine 6-phosphate => D-Galactosamine 6-phosphate. N-Acetyl-D-galactosamine 6-phosphate + H2O <=> D-Galactosamine 6-phosphate + Acetate (R05168, EC 3.5.1.-). Catalysed by N-acetylgalactosamine-6-phosphate deacetylase: A9798_04690.
  D-Galactosamine => D-Galactosamine 6-phosphate. D-Galactosamine + Protein N(pi)-phospho-L-histidine <=> D-Galactosamine 6-phosphate + Protein histidine (R08367, EC 2.7.1.-). Catalysed by N-acetylgalactosamine PTS system EIIA component: A9798_04685.

This pathway is Amino sugar and nucleotide sugar metabolism - Edwardsiella hoshinae.
KEGG pathway eho00520
Class: Metabolism > Glycan biosynthesis and metabolism

[Modules complete in this genome]
  UDP-Glc biosynthesis, Glc => UDP-Glc (M00549)
  UDP-Gal biosynthesis, Gal => UDP-Gal (M00554)
  UDP-GlcNAc biosynthesis, prokaryotes, Fru-6P => UDP-GlcNAc (M00909)
  UDP-MurNAc biosynthesis, Fru-6P => UDP-MurNAc (M00995)
  UDP-GlcA/GalA biosynthesis, UDP-Glc => UDP-GlcA => UDP-GalA (M00999)
